L-proline biosynthesis in Esox lucius

Class: Amino-acid biosynthesis. Proteins placed by automatic annotation (unreviewed entries).

Sub-pathway: L-glutamate 5-semialdehyde from L-glutamate
Step 2 of 2: glutamate-5-semialdehyde dehydrogenase (EC 1.2.1.41); glutamate 5-kinase (EC 2.7.2.11). Genes: ALDH18A1 (A0A3P8Y522)
  L-glutamate 5-semialdehyde + phosphate + NADP(+) = L-glutamyl 5-phosphate + NADPH + H(+) [RHEA:19541]
  L-glutamate + ATP = L-glutamyl 5-phosphate + ADP [RHEA:14877]

Sub-pathway: L-glutamate 5-semialdehyde from L-ornithine
Step 1 of 1: ornithine aminotransferase (EC 2.6.1.13). Genes: OAT (A0A3P8YFE8)
  a 2-oxocarboxylate + L-ornithine = L-glutamate 5-semialdehyde + an L-alpha-amino acid [RHEA:13877]
  L-ornithine + 2-oxoglutarate = L-glutamate 5-semialdehyde + L-glutamate [RHEA:25160]

Sub-pathway: L-proline from L-glutamate 5-semialdehyde
Step 1 of 1: pyrroline-5-carboxylate reductase (EC 1.5.1.2). Genes: PYCR3 (A0A3P8X818), ENSELUG00000000769.3 (A0A3P9ACI0)
  L-proline + NAD(+) = (S)-1-pyrroline-5-carboxylate + NADH + 2 H(+) [RHEA:14105]
  L-proline + NADP(+) = (S)-1-pyrroline-5-carboxylate + NADPH + 2 H(+) [RHEA:14109]
Step 1 of 1: pyrroline-5-carboxylate reductase (EC 1.5.1.2). Genes: PYCR3 (A0A3P8X822), ENSELUG00000014336.3 (A0A3P8YCE3), ENSELUG00000000769.3 (A0A6Q2XGP5)
  L-proline + NADP(+) = (S)-1-pyrroline-5-carboxylate + NADPH + 2 H(+) [RHEA:14109]
  L-proline + NAD(+) = (S)-1-pyrroline-5-carboxylate + NADH + 2 H(+) [RHEA:14105]
